Organism: Cucumis sativus L.
Source: MapMan bin assignment (PLAZA 5.0)

Genes assigned to this bin (14):
CsaV3_2G003070, CsaV3_2G008700, CsaV3_2G011120, CsaV3_2G034270, CsaV3_3G005320, CsaV3_3G019620, CsaV3_3G035400, CsaV3_4G002540, CsaV3_4G002620, CsaV3_4G033110, CsaV3_5G000240, CsaV3_5G006420, CsaV3_6G039510, CsaV3_7G026600

MapMan bin: Vesicle trafficking > post-Golgi trafficking > vesicle tethering > RAB-GTPase activation > RAB-GTPase-activating protein (RAB-GAP)
Identifier: 22.3.4.2.1
Parent bin: Vesicle trafficking > post-Golgi trafficking > vesicle tethering > RAB-GTPase activation
